# GPR142
Organism: Sus scrofa

Ligands in cell-cell communication lists:
- INSL5: listed by ConnectomeDB2025; inferred from the human pair; PMID 15525639